MapMan bin: Secondary metabolism > phenolics > flavonoid biosynthesis > chalcones > chalcone synthase activity
Species: Daucus carota
Database: MapMan bin assignment (PLAZA 5.0)
Identifier: 9.2.2.2.1
Parent bin: Secondary metabolism > phenolics > flavonoid biosynthesis > chalcones
Child terms with annotated genes: Secondary metabolism > phenolics > flavonoid biosynthesis > chalcones > chalcone synthase activity > chalcone synthase (CHS) (8); Secondary metabolism > phenolics > flavonoid biosynthesis > chalcones > chalcone synthase activity > regulatory substrate adaptor of SCF ubiquitin ligase (KFB-CHS) (1)

Secondary metabolism > phenolics > flavonoid biosynthesis > chalcones > chalcone synthase activity > chalcone synthase (CHS) (8):
- DCAR_014462
- DCAR_018992
- DCAR_018997
- DCAR_018999
- DCAR_019001
- DCAR_019002
- DCAR_026111
- DCAR_030786

Secondary metabolism > phenolics > flavonoid biosynthesis > chalcones > chalcone synthase activity > regulatory substrate adaptor of SCF ubiquitin ligase (KFB-CHS) (1):
- DCAR_007072
